Receptor: ADGRB1
Organism: Ovis aries

Ligands in cell-cell communication lists:
1. C1QA: listed by ConnectomeDB2025; inferred from the human pair; PMID 32894219
2. C1QB: listed by ConnectomeDB2025; inferred from the human pair; PMID 32894219
3. RTN4R: listed by ConnectomeDB2025; inferred from the human pair; PMID 30477585, 34758294
4. RTN4RL1: listed by ConnectomeDB2025; inferred from the human pair; PMID 30477585, 34758294
5. RTN4RL2: listed by ConnectomeDB2025; inferred from the human pair; PMID 30477585, 34758294